Glyoxylate and dicarboxylate metabolism in Enterococcus faecalis ERR2230129
Subsystem of AGORA2 Enterococcus faecalis ERR2230129, a genome-scale metabolic model of Enterococcus faecalis ERR2230129, version 2.01. It holds 3 reactions and 2 genes.

- 2-phosphonatoglycolate(3-) + Water -> glycolate + hydrogenphosphate in the cytosol. Phosphoglycolate Phosphatase (EC 3.1.3.18), encoded by ERR2230129.contigs.RAST.CDS.605. MetaNetX MNXR4193.
- 2-Hydroxy-3-oxopropanoate + proton + Nicotinamide adenine dinucleotide - reduced -> D-glycerate + Nicotinamide adenine dinucleotide in the cytosol. tartronate semialdehyde reductase irreversible, encoded by ERR2230129.contigs.RAST.CDS.230.
- 2-Hydroxy-3-oxopropanoate + proton + Nicotinamide adenine dinucleotide phosphate - reduced <-> D-glycerate + Nicotinamide adenine dinucleotide phosphate in the cytosol. tartronate semialdehyde reductase, NADP (EC 1.1.1.60), encoded by ERR2230129.contigs.RAST.CDS.230. MetaNetX MNXR6034.